Protein modification > phosphorylation > protein serine/threonine phosphatase superfamily > PPP Fe-Zn-dependent phosphatase families > PPKL-class phosphatase (BSU/BSL)
Carica papaya, MapMan bin assignment (PLAZA 5.0)

Identifier: 18.4.25.1.7
Parent bin: Protein modification > phosphorylation > protein serine/threonine phosphatase superfamily > PPP Fe-Zn-dependent phosphatase families

Genes assigned to this bin (3):
- Cpa.g.sc103.16
- Cpa.g.sc103.18
- Cpa.g.sc9.147
